Cobalamine/B12 biosynthesis in Muribaculum intestinale YL27

Genome GCF_001688845.2 (Bacteroidota); 1 of 24 orthologous groups present.

- PduO, Cob(II)alamin adenosyltransferase (COG2096; EC 2.5.1.17): A4V02_RS12595 (WP_068961731.1, 187 aa)
Not found in this genome: CysG (COG0007), CobF (COG2243), CobJ (COG1010), CobM (COG2875), CobK (COG2099), CobL (COG2241), CobL (COG2242), CobH (COG2082), CobB (COG1797), CobN (COG1429), CobT2 (COG4547), BtuR (COG2109), CobQ (COG1492), CbiB (COG1270), CobY (COG2266), CobU (COG2087), CobS (COG0368), CbiK (COG4822), SirB (COG2138), CbiG (COG2073), CbiD (COG1903), CobT (COG2038), CbiZ (COG1865)
